Clusters of the STRING functional association network
Organism: Oryza sativa Japonica Group

Cytochrome complex, and Cytochrome c, class IA/ IB: A0A0N7KGP6, A0A0N7KJ39, A0A0P0V776, A0A0P0W9C4, A0A0P0WGT0, coxVb, Q0D7W3_ORYSJ, Q0DGM0_ORYSJ, CC-1, Q0DIC9_ORYSJ, Q0DJC3_ORYSJ, Q0IUE3_ORYSJ, Q0J6Z4_ORYSJ, Q5JNL6_ORYSJ, Q5SNJ4_ORYSJ, Q69IN9_ORYSJ, Q6ESZ6_ORYSJ, Q6H4M9_ORYSJ, Q6K3D7_ORYSJ, Q6KAE3_ORYSJ, OsRadA, cox1, Q7XLG4_ORYSJ, Q7XNP7_ORYSJ, Q7XZW4_ORYSJ, Q84M34_ORYSJ, cob, cox2, Q8S0R8_ORYSJ, Q942X6_ORYSJ, COX6b2, Q9SNQ3_ORYSJ, COX6b-1
Cytochrome complex, and Cytochrome c, class IA/ IB: A0A0N7KGP6, A0A0N7KJ39, A0A0P0WGT0, coxVb, Q0D7W3_ORYSJ, Q0DGM0_ORYSJ, CC-1, Q0DIC9_ORYSJ, Q0DJC3_ORYSJ, Q0IUE3_ORYSJ, Q0J6Z4_ORYSJ, Q5JNL6_ORYSJ, Q6ESZ6_ORYSJ, Q6H4M9_ORYSJ, Q6KAE3_ORYSJ, OsRadA, cox1, Q7XLG4_ORYSJ, Q7XNP7_ORYSJ, Q7XZW4_ORYSJ, Q84M34_ORYSJ, cob, cox2, Q8S0R8_ORYSJ, Q942X6_ORYSJ, COX6b2, Q9SNQ3_ORYSJ, COX6b-1
Cytochrome complex, and Cytochrome c, class IA/ IB: A0A0N7KJ39, A0A0P0WGT0, coxVb, Q0D7W3_ORYSJ, Q0DGM0_ORYSJ, CC-1, Q0DIC9_ORYSJ, Q0DJC3_ORYSJ, Q5JNL6_ORYSJ, Q6ESZ6_ORYSJ, Q6H4M9_ORYSJ, Q6KAE3_ORYSJ, cox1, Q7XLG4_ORYSJ, Q7XNP7_ORYSJ, Q84M34_ORYSJ, cob, cox2, Q942X6_ORYSJ, COX6b2
Mitochondrial electron transport, ubiquinol to cytochrome c, and Respiratory chain complex IV: A0A0N7KJ39, Q0D7W3_ORYSJ, CC-1, Q0DIC9_ORYSJ, Q0DJC3_ORYSJ, Q5JNL6_ORYSJ, Q6ESZ6_ORYSJ, Q6KAE3_ORYSJ, cox1, Q7XLG4_ORYSJ, Q7XNP7_ORYSJ, cob, cox2
Mitochondrial respiratory chain complex III: Q0D7W3_ORYSJ, Q0DIC9_ORYSJ, Q0DJC3_ORYSJ, Q6ESZ6_ORYSJ, Q7XLG4_ORYSJ
Mixed, incl. Cytochrome c1, and Cytochrome c oxidase, subunit Vb: coxVb, Q6H4M9_ORYSJ, Q84M34_ORYSJ, Q942X6_ORYSJ, COX6b2
Respiratory chain complex IV, and Cytochrome b-c1 complex, subunit 6: Q0IUE3_ORYSJ, Q0J6Z4_ORYSJ, Q7XZW4_ORYSJ, Q9SNQ3_ORYSJ, COX6b-1
Mixed, incl. Specification of plant organ number, and Receptor serine/threonine kinase binding: A0A0P0UYL5, Q5NBR9_ORYSJ, Q6ZEZ7_ORYSJ, FOR1, Q8S0M3_ORYSJ
Peptidase M16, N-terminal, and Cytochrome c-like domain superfamily: A0A0P0V776, A0A0P0W9C4, Q5SNJ4_ORYSJ, Q69IN9_ORYSJ, Q6K3D7_ORYSJ
NADH dehydrogenase complex: A0A0N7KN06, A0A0P0V7T1, A0A0P0XGA2, A0A0P0XRR7, Q0JK04_ORYSJ, Q2QX46_ORYSJ, Q5JMG1_ORYSJ, Q5JN54_ORYSJ, Q5KQI2_ORYSJ, Q5N7E8_ORYSJ, Q5TKP1_ORYSJ, Q5Z979_ORYSJ, Q653E2_ORYSJ, Q69IM6_ORYSJ, Q6AVU9_ORYSJ, Q6K2G7_ORYSJ, Q6YZI4_ORYSJ, Q6Z7F3_ORYSJ, Q6ZJ19_ORYSJ, Q75L86_ORYSJ, Q7XIF7_ORYSJ, Q8GRK1_ORYSJ, P0497A05.16, Q9FWN8_ORYSJ
NADH dehydrogenase complex: A0A0N7KN06, A0A0P0V7T1, A0A0P0XGA2, A0A0P0XRR7, Q5JMG1_ORYSJ, Q5KQI2_ORYSJ, Q5TKP1_ORYSJ, Q5Z979_ORYSJ, Q653E2_ORYSJ, Q69IM6_ORYSJ, Q6AVU9_ORYSJ, Q6K2G7_ORYSJ, Q6YZI4_ORYSJ, Q6Z7F3_ORYSJ, Q6ZJ19_ORYSJ, Q75L86_ORYSJ, Q7XIF7_ORYSJ, P0497A05.16, Q9FWN8_ORYSJ
NADH dehydrogenase complex: A0A0P0V7T1, A0A0P0XGA2, A0A0P0XRR7, Q5JMG1_ORYSJ, Q5KQI2_ORYSJ, Q5Z979_ORYSJ, Q653E2_ORYSJ, Q69IM6_ORYSJ, Q6AVU9_ORYSJ, Q6K2G7_ORYSJ, Q6Z7F3_ORYSJ, Q75L86_ORYSJ, Q7XIF7_ORYSJ, Q9FWN8_ORYSJ
Mixed, incl. Gamma carbonic anhydrase-like, and Electron transport from NADPH to Ferredoxin: A0A0P0XGA2, Q5JMG1_ORYSJ, Q69IM6_ORYSJ, Q6K2G7_ORYSJ, Q7XIF7_ORYSJ, Q9FWN8_ORYSJ
Mixed, incl. NADH dehydrogenase [ubiquinone] 1 beta subcomplex subunit 2, plant/fungi, and At2g27730-like: A0A0P0V7T1, A0A0P0XRR7, Q5KQI2_ORYSJ, Q5Z979_ORYSJ, Q6AVU9_ORYSJ
Electron transporter, transferring electrons within cytochrome b6/f complex of photosystem II activity: petD, petA, petG, petB, petC
Mixed, incl. MTH938-like superfamily, and Protein arginine methyltransferase NDUFAF7: A0A0P0VZT1, A0A0P0WPS3, A0A0P0Y7X5, Q108W6_ORYSJ, Q5JM48_ORYSJ, Q5NBF6_ORYSJ, Q5ZC77_ORYSJ
Apoptotic protease-activating factors, helical domain: A0A0N7KSM9, A0A0P0WVG7, A2ZU51_ORYSJ, Q2R0S9_ORYSJ, Q6Z397_ORYSJ
Regulation of plant-type hypersensitive response, and ADP binding: A0A0P0V3B0, A0A0P0VJG3, A0A0P0W8K1, A0A0P0WCD7, A0A0P0X0T9, A0A0P0XKG8, A0A0P0Y289, Q0ISQ3_ORYSJ, Q0J2R4_ORYSJ, Q0J4A3_ORYSJ, Q0JDT2_ORYSJ, Q5ZAY2_ORYSJ, Q6H4Y5_ORYSJ, OsJ_006582, GER6, Q6Z3S6_ORYSJ, GER4, Q7XQN2_ORYSJ, Q852C9_ORYSJ, Q8H068_ORYSJ
Mixed, incl. RPM1-interacting protein 4/NOI4, and Germin, manganese binding site: A0A0P0VJG3, A0A0P0W8K1, A0A0P0WCD7, A0A0P0X0T9, A0A0P0Y289, Q0J2R4_ORYSJ, Q0J4A3_ORYSJ, Q0JDT2_ORYSJ, Q5ZAY2_ORYSJ, Q6H4Y5_ORYSJ, OsJ_006582, GER6, GER4, Q7XQN2_ORYSJ, Q852C9_ORYSJ
Mixed, incl. RPM1-interacting protein 4/NOI4, and Regulation of plant-type hypersensitive response: A0A0P0VJG3, A0A0P0WCD7, A0A0P0X0T9, A0A0P0Y289, Q0J4A3_ORYSJ, Q0JDT2_ORYSJ, Q5ZAY2_ORYSJ, GER6, Q7XQN2_ORYSJ, Q852C9_ORYSJ
Regulation of plant-type hypersensitive response, and ADP binding: A0A0P0VJG3, A0A0P0Y289, Q0JDT2_ORYSJ, Q5ZAY2_ORYSJ, Q7XQN2_ORYSJ
Alpha/beta hydrolase fold-3, and Flavin monooxygenase-like: A0A0N7KLQ5, A0A0P0V2P7, A0A0P0VTY6, A0A0P0VVI4, A0A0P0WER9, A0A0P0WTX9, A0A0P0X1W7, A0A0P0X1Z9, A0A0P0X2H6, A0A0P0X7K7, A0A0P0X9D4, A0A0P0XCY1, A0A0P0XH29, A0A0P0XP65, A0A0P0XQW5, A0A0P0XXK5, A0A0P0Y6T1, A2ZRQ8_ORYSJ, B9FIN4_ORYSJ, Q0DX02_ORYSJ, Q0IMQ3_ORYSJ, Q0J520_ORYSJ, Q10RL6_ORYSJ, Q2QUR1_ORYSJ, Q2QY19_ORYSJ, Q2R052_ORYSJ, Q2R929_ORYSJ, Q2RAT1_ORYSJ, Q336T9_ORYSJ, Q53KT2_ORYSJ, Q53M20_ORYSJ, Q5R1L2_ORYSJ, Q5Z4C9_ORYSJ, Q5Z7A4_ORYSJ, Q67J02_ORYSJ, Q67J05_ORYSJ, Q67J09_ORYSJ, Q67TQ8_ORYSJ, Q67TR6_ORYSJ, Q69J38_ORYSJ, Q69NI6_ORYSJ, Q69NJ7_ORYSJ, Q69SQ4_ORYSJ, Q6EP39_ORYSJ, Q6EST7_ORYSJ, Q6J657_ORYSJ, Q6YSZ8_ORYSJ, Q6YTH5_ORYSJ, Q6ZIJ0_ORYSJ, Q7F1Y5_ORYSJ, Q7XWZ4_ORYSJ, Q7XWZ6_ORYSJ, Q8GRN5_ORYSJ, Q8GS68_ORYSJ, Q8GSE8_ORYSJ, Q8H5P5_ORYSJ, B1065G12.16, Q93VD4_ORYSJ
Alpha/beta hydrolase fold-3, and Flavin monooxygenase-like: A0A0N7KLQ5, A0A0P0V2P7, A0A0P0VTY6, A0A0P0WER9, A0A0P0WTX9, A0A0P0X1W7, A0A0P0X1Z9, A0A0P0X2H6, A0A0P0X7K7, A0A0P0X9D4, A0A0P0XCY1, A0A0P0XP65, A0A0P0XQW5, A0A0P0XXK5, A2ZRQ8_ORYSJ, B9FIN4_ORYSJ, Q0J520_ORYSJ, Q10RL6_ORYSJ, Q2QUR1_ORYSJ, Q2QY19_ORYSJ, Q2R929_ORYSJ, Q336T9_ORYSJ, Q53KT2_ORYSJ, Q5Z4C9_ORYSJ, Q5Z7A4_ORYSJ, Q67J02_ORYSJ, Q67J05_ORYSJ, Q67J09_ORYSJ, Q67TQ8_ORYSJ, Q67TR6_ORYSJ, Q69J38_ORYSJ, Q69NI6_ORYSJ, Q69NJ7_ORYSJ, Q69SQ4_ORYSJ, Q6EP39_ORYSJ, Q6EST7_ORYSJ, Q6J657_ORYSJ, Q6YSZ8_ORYSJ, Q6YTH5_ORYSJ, Q6ZIJ0_ORYSJ, Q7F1Y5_ORYSJ, Q7XWZ4_ORYSJ, Q7XWZ6_ORYSJ, Q8GRN5_ORYSJ, Q8GS68_ORYSJ, Q8GSE8_ORYSJ, Q8H5P5_ORYSJ, B1065G12.16
Alpha/beta hydrolase fold-3, and Flavin monooxygenase-like: A0A0N7KLQ5, A0A0P0VTY6, A0A0P0WTX9, A0A0P0X1W7, A0A0P0X1Z9, A0A0P0X2H6, A0A0P0X9D4, A0A0P0XP65, A0A0P0XQW5, A0A0P0XXK5, A2ZRQ8_ORYSJ, Q0J520_ORYSJ, Q2QUR1_ORYSJ, Q2QY19_ORYSJ, Q2R929_ORYSJ, Q336T9_ORYSJ, Q53KT2_ORYSJ, Q5Z4C9_ORYSJ, Q5Z7A4_ORYSJ, Q67J02_ORYSJ, Q67J05_ORYSJ, Q67J09_ORYSJ, Q67TQ8_ORYSJ, Q67TR6_ORYSJ, Q69J38_ORYSJ, Q69NI6_ORYSJ, Q69NJ7_ORYSJ, Q69SQ4_ORYSJ, Q6EP39_ORYSJ, Q6EST7_ORYSJ, Q6J657_ORYSJ, Q6YSZ8_ORYSJ, Q6YTH5_ORYSJ, Q6ZIJ0_ORYSJ, Q7F1Y5_ORYSJ, Q7XWZ4_ORYSJ, Q8GRN5_ORYSJ, Q8GSE8_ORYSJ, Q8H5P5_ORYSJ, B1065G12.16
Alpha/beta hydrolase fold-3, and Flavin monooxygenase-like: A0A0N7KLQ5, A0A0P0VTY6, A0A0P0WTX9, A0A0P0X1W7, A0A0P0X1Z9, A0A0P0X2H6, A0A0P0X9D4, A0A0P0XP65, A0A0P0XQW5, A0A0P0XXK5, A2ZRQ8_ORYSJ, Q0J520_ORYSJ, Q2QUR1_ORYSJ, Q2QY19_ORYSJ, Q2R929_ORYSJ, Q5Z4C9_ORYSJ, Q5Z7A4_ORYSJ, Q67J02_ORYSJ, Q67J05_ORYSJ, Q67J09_ORYSJ, Q67TR6_ORYSJ, Q69J38_ORYSJ, Q69NI6_ORYSJ, Q69SQ4_ORYSJ, Q6EP39_ORYSJ, Q6EST7_ORYSJ, Q6YSZ8_ORYSJ, Q6YTH5_ORYSJ, Q7F1Y5_ORYSJ, Q7XWZ4_ORYSJ, Q8GRN5_ORYSJ, Q8GSE8_ORYSJ, Q8H5P5_ORYSJ, B1065G12.16
Alpha/beta hydrolase fold, and Flavin monooxygenase-like: A0A0P0VTY6, A0A0P0WTX9, A0A0P0X1W7, A0A0P0X1Z9, A0A0P0X2H6, A0A0P0XP65, A0A0P0XXK5, A2ZRQ8_ORYSJ, Q0J520_ORYSJ, Q2QUR1_ORYSJ, Q2QY19_ORYSJ, Q2R929_ORYSJ, Q67J02_ORYSJ, Q67J09_ORYSJ, Q67TR6_ORYSJ, Q69J38_ORYSJ, Q69NI6_ORYSJ, Q69SQ4_ORYSJ, Q6EP39_ORYSJ, Q6EST7_ORYSJ, Q7F1Y5_ORYSJ, Q7XWZ4_ORYSJ, Q8GRN5_ORYSJ, Q8GSE8_ORYSJ, Q8H5P5_ORYSJ, B1065G12.16
Flavin monooxygenase-like, and Alpha/beta hydrolase fold: A0A0P0X1Z9, A0A0P0X2H6, A0A0P0XP65, A0A0P0XXK5, Q0J520_ORYSJ, Q2R929_ORYSJ, Q67J02_ORYSJ, Q69J38_ORYSJ, Q69NI6_ORYSJ, Q69SQ4_ORYSJ, Q6EP39_ORYSJ, Q6EST7_ORYSJ, Q8GRN5_ORYSJ, Q8GSE8_ORYSJ, Q8H5P5_ORYSJ, B1065G12.16
Lipase, GDXG, putative histidine active site, and Flavin monooxygenase-like: A0A0P0XXK5, Q67J02_ORYSJ, Q69J38_ORYSJ, Q69NI6_ORYSJ, Q69SQ4_ORYSJ, Q6EP39_ORYSJ, Q8GSE8_ORYSJ, B1065G12.16
Mixed, incl. Steryl acetyl hydrolase, and Pyridine nucleotide-disulphide oxidoreductase: A0A0P0VTY6, A0A0P0X1W7, A2ZRQ8_ORYSJ, Q2QUR1_ORYSJ, Q67J09_ORYSJ, Q67TR6_ORYSJ
Mixed, incl. Skotomorphogenesis, and Leucine Rich Repeat: A0A0P0VLE4, A0A0P0XVK4, A0A0P0Y164, A0A0P0Y1B9, A3A4G6_ORYSJ, Q0JM52_ORYSJ
Mixed, incl. Steryl acetyl hydrolase, and Pyridine nucleotide-disulphide oxidoreductase: A0A0N7KLQ5, A0A0P0X9D4, Q5Z7A4_ORYSJ, Q67J05_ORYSJ, Q6YSZ8_ORYSJ
Mixed, incl. Cysteine-rich and transmembrane domain-containing protein WIH1-like, and Monooxygenase/2-heptyl-3-hydroxy-4(1H)-quinolone synthase: A0A0P0WER9, A0A0P0X7K7, A0A0P0XCY1, Q10RL6_ORYSJ, Q7XWZ6_ORYSJ, Q8GS68_ORYSJ
Alpha/beta hydrolase fold-3, and Parallel beta-helix repeat: A0A0P0VVI4, A0A0P0XH29, A0A0P0Y6T1, Q0DX02_ORYSJ, Q0IMQ3_ORYSJ, Q2R052_ORYSJ, Q2RAT1_ORYSJ, Q53M20_ORYSJ, Q5R1L2_ORYSJ, Q93VD4_ORYSJ
Parallel beta-helix repeat, and Plant invertase/pectin methylesterase inhibitor: A0A0P0Y6T1, Q0DX02_ORYSJ, Q0IMQ3_ORYSJ, Q2R052_ORYSJ, Q93VD4_ORYSJ
Jasmonic acid signaling pathway, and Transcription factor AIB/MYC-like: A0A0P0XQ00, A0A0P0XTR0, A0A0P0XW15, Q0JP90_ORYSJ, TIFY11B, MYC2, Q5N8F6_ORYSJ, COI1B, TIFY5, TIFY10C, BHLH062, NINJA1, TIFY6B, COI1A, TIFY8, Q6ZBI4_ORYSJ, TIFY6A, BHLH148, TIFY11D, TIFY11F, TIFY11E, TIFY3, TIFY9, COI2, TIFY10A, TIFY11C, TIFY11A, TIFY10B, P0482D04.10, TIFY11G
Jasmonic acid signaling pathway, and Transcription factor AIB/MYC-like: A0A0P0XQ00, A0A0P0XW15, Q0JP90_ORYSJ, TIFY11B, MYC2, Q5N8F6_ORYSJ, COI1B, TIFY5, TIFY10C, TIFY6B, COI1A, TIFY8, Q6ZBI4_ORYSJ, TIFY6A, TIFY11F, TIFY11E, TIFY3, TIFY9, COI2, TIFY10A, TIFY11C, TIFY10B, P0482D04.10, TIFY11G
Jasmonic acid signaling pathway, and Transcription factor AIB/MYC-like: A0A0P0XQ00, A0A0P0XW15, MYC2, Q5N8F6_ORYSJ, COI1B, TIFY10C, TIFY6B, COI1A, TIFY8, Q6ZBI4_ORYSJ, TIFY6A, TIFY3, TIFY9, COI2, TIFY10A, TIFY11C, TIFY10B, P0482D04.10, TIFY11G
Transcription factor AIB/MYC-like, and This short possible domain is found in a variety of plant transcription factors that contain GATA domains as well as other motifs. Although previously known as the Zim domain this is now called the tify domain after its most conserved amino acids. ...: A0A0P0XQ00, A0A0P0XW15, MYC2, Q5N8F6_ORYSJ, TIFY6B, TIFY8, Q6ZBI4_ORYSJ, TIFY3, TIFY9, TIFY10B, P0482D04.10
This short possible domain is found in a variety of plant transcription factors that contain GATA domains as well as other motifs. Although previously known as the Zim domain this is now called the tify domain after its most conserved amino acids. ..., and Transcription factor AIB/MYC-like: A0A0P0XQ00, MYC2, TIFY3, TIFY9, TIFY10B
Transport inhibitor response 1 domain, and This short possible domain is found in a variety of plant transcription factors that contain GATA domains as well as other motifs. Although previously known as the Zim domain this is now called the tify domain after its most conserved amino acids. ...: COI1B, COI1A, TIFY6A, COI2, TIFY10A
